PpGpp biosynthesis in Alloscardovia theropitheci

Class: Purine metabolism. Proteins placed by automatic annotation (unreviewed entries).

Sub-pathway: ppGpp from GTP
Step 1 of 2: GTP diphosphokinase (EC 2.7.6.5). Genes: EJ419_01645 (A0A4R0R138)
  GTP + ATP = guanosine 3'-diphosphate 5'-triphosphate + AMP [RHEA:22088]
